Regulon: maker-scaffold04231-augustus-gene-0.29 targets (part 4 of 6)
Species: Castanea mollissima
Database: PlantRegMap

Genes with the motif in their promoter, continued:
g9187 g26048 g64870 maker-scaffold08923-snap-gene-0.5 g60216 augustus_masked-scaffold06374-abinit-gene-0.4 maker-scaffold03946-snap-gene-0.16 g12095 g17248 snap_masked-scaffold04309-abinit-gene-0.9 g9266 g38903 g9872 g30166 g75593 maker-scaffold02841-snap-gene-0.29 snap_masked-scaffold06664-abinit-gene-0.5 augustus_masked-scaffold02485-abinit-gene-0.7 g66614 augustus_masked-scaffold00489-abinit-gene-0.8 g67497 g17568 maker-scaffold16923-augustus-gene-0.6 g54582 g67596
g17303 augustus_masked-scaffold09840-abinit-gene-0.0 g17697 maker-scaffold00491-snap-gene-1.13 g4133 snap_masked-scaffold00526-abinit-gene-0.22 augustus_masked-scaffold03301-abinit-gene-0.5 augustus_masked-scaffold23441-abinit-gene-0.1 g43161 g48411 g22019 g76009 augustus_masked-scaffold29567-abinit-gene-0.0 g41235 g77035 g28409 maker-scaffold00761-augustus-gene-0.50 snap_masked-scaffold02129-abinit-gene-0.17 augustus_masked-scaffold05211-abinit-gene-0.5 augustus_masked-scaffold02562-abinit-gene-0.5 maker-scaffold32033-snap-gene-0.9 augustus_masked-scaffold00503-abinit-gene-1.1 maker-scaffold02895-augustus-gene-0.23 snap_masked-scaffold12439-abinit-gene-0.5 maker-scaffold01532-augustus-gene-0.20
snap_masked-scaffold36491-abinit-gene-0.2 g19862 maker-scaffold05750-snap-gene-0.17 maker-scaffold20801-snap-gene-0.1 augustus_masked-scaffold06782-abinit-gene-0.0 g34428 g63036 g61887 g77541 augustus_masked-scaffold03219-abinit-gene-0.0 g48699 maker-scaffold07044-snap-gene-0.12 g46992 augustus_masked-scaffold00036-abinit-gene-0.0 snap_masked-scaffold06815-abinit-gene-0.5 g8112 g5432 g30279 g32067 g44403 augustus_masked-scaffold16553-abinit-gene-0.2 g20169 g50605 augustus_masked-scaffold00662-abinit-gene-0.3 augustus_masked-scaffold09551-abinit-gene-0.1
maker-scaffold04536-snap-gene-0.8 g14630 maker-scaffold04535-augustus-gene-0.16 augustus_masked-scaffold10580-abinit-gene-0.3 g49953 augustus_masked-scaffold03308-abinit-gene-0.1 g11637 maker-scaffold22588-augustus-gene-0.3 g63079 augustus_masked-scaffold04408-abinit-gene-0.6 maker-scaffold06061-snap-gene-0.22 g12883 maker-scaffold01748-augustus-gene-0.27 g37651 maker-scaffold00299-snap-gene-0.37 g25385 g52145 g25093 maker-scaffold03953-augustus-gene-0.14 g17847 snap_masked-scaffold09659-abinit-gene-0.6 g3304 maker-scaffold20357-snap-gene-0.4 g37774 g32730
maker-scaffold01338-snap-gene-0.45 g9731 g41055 maker-scaffold17359-snap-gene-0.7 augustus_masked-scaffold00073-abinit-gene-1.4 g47980 maker-scaffold00182-augustus-gene-1.26 snap_masked-scaffold08733-abinit-gene-0.3 g23922 g79076 g36296 g66156 g66999 snap_masked-scaffold14451-abinit-gene-0.4 snap_masked-scaffold32004-abinit-gene-0.1 g47755 g63400 maker-scaffold03626-augustus-gene-0.24 g34860 snap_masked-scaffold15895-abinit-gene-0.4 g39827 g25599 g18737 g47735 g9887
augustus_masked-scaffold01433-abinit-gene-0.5 g33545 g62074 maker-scaffold06628-augustus-gene-0.15 maker-scaffold04689-snap-gene-0.11 g77983 g17565 g23077 snap_masked-scaffold22954-abinit-gene-0.1 augustus_masked-scaffold23912-abinit-gene-0.1 g26950 g64082 g35980 snap_masked-scaffold04071-abinit-gene-0.23 g55393 g26380 maker-scaffold00172-augustus-gene-1.38 augustus_masked-scaffold00073-abinit-gene-0.8 g40428 g26049 maker-scaffold10350-snap-gene-0.13 maker-scaffold02808-augustus-gene-0.3 maker-scaffold01157-augustus-gene-0.38 g45756 augustus_masked-scaffold09422-abinit-gene-0.1
g42679 snap_masked-scaffold03248-abinit-gene-0.4 g17961 maker-scaffold03506-augustus-gene-0.17 maker-scaffold00085-augustus-gene-1.38 maker-scaffold03466-snap-gene-0.16 maker-scaffold07669-snap-gene-0.18 maker-scaffold01193-snap-gene-0.42 g69004 augustus_masked-scaffold03368-abinit-gene-0.1 g12412 g45853 g18579 g130 g44454 g42017 augustus_masked-scaffold02143-abinit-gene-0.9 g12027 maker-scaffold00255-snap-gene-0.42 maker-scaffold00414-snap-gene-1.17 maker-scaffold05738-snap-gene-0.12 g40568 g58812 maker-scaffold00475-augustus-gene-0.46 augustus_masked-scaffold12722-abinit-gene-0.2
maker-scaffold03775-augustus-gene-0.15 g45916 maker-scaffold35219-augustus-gene-0.2 maker-scaffold05425-augustus-gene-0.12 maker-scaffold00804-snap-gene-0.42 maker-scaffold04325-augustus-gene-0.6 g71284 augustus_masked-scaffold06241-abinit-gene-0.3 augustus_masked-scaffold07503-abinit-gene-0.3 g12521 g77588 snap_masked-scaffold05032-abinit-gene-0.6 g48799 maker-scaffold05487-augustus-gene-0.19 g27201 g19367 maker-scaffold02033-snap-gene-0.32 maker-scaffold03093-snap-gene-0.18 g26097 g60956 snap_masked-scaffold36251-abinit-gene-0.2 g45975 g43571 g51461 g22464
g15387 augustus_masked-scaffold05323-abinit-gene-0.5 maker-scaffold05772-augustus-gene-0.11 snap_masked-scaffold04236-abinit-gene-0.4 maker-scaffold02562-augustus-gene-0.23 maker-scaffold01077-snap-gene-0.37 g65894 g25609 g20144 g50934 g42560 maker-scaffold02346-augustus-gene-0.20 g8951 augustus_masked-scaffold17911-abinit-gene-0.1 g7043 snap_masked-scaffold14533-abinit-gene-0.1 g77481 snap_masked-scaffold14395-abinit-gene-0.3 augustus_masked-scaffold02827-abinit-gene-0.2 maker-scaffold02528-snap-gene-0.33 maker-scaffold18121-snap-gene-0.4 maker-scaffold01198-augustus-gene-0.31 snap_masked-scaffold00595-abinit-gene-1.4 g47537 g21697
g14910 augustus_masked-scaffold04492-abinit-gene-0.0 g34845 g68134 snap_masked-scaffold17496-abinit-gene-0.3 g35305 augustus_masked-scaffold00606-abinit-gene-0.14 g35577 g66508 augustus_masked-scaffold35238-abinit-gene-0.0 g27052 maker-scaffold00562-augustus-gene-1.3 g25263 augustus_masked-scaffold01155-abinit-gene-0.4 g63628 g48856 g35060 g35079 maker-scaffold00547-augustus-gene-1.23 g2942 g32523 g59790 g31667 maker-scaffold09280-snap-gene-0.9 maker-scaffold00510-augustus-gene-0.23
maker-scaffold00750-augustus-gene-0.22 g60558 g54838 g33620 maker-scaffold00149-augustus-gene-1.32 g29674 maker-scaffold01658-snap-gene-0.30 g45134 maker-scaffold01658-snap-gene-0.31 maker-scaffold00173-snap-gene-1.24 g44965 g56269 g78853 g24199 g35732 maker-scaffold01665-snap-gene-0.18 g9498 g63388 maker-scaffold24601-snap-gene-0.6 g4391 g45631 g51380 maker-scaffold01318-snap-gene-0.38 g21756 g64852
g17200 maker-scaffold07779-snap-gene-0.17 maker-scaffold04679-snap-gene-0.21 g23376 maker-scaffold00222-snap-gene-0.57 augustus_masked-scaffold06186-abinit-gene-0.0 maker-scaffold03861-snap-gene-0.19 g53374 g5860 maker-scaffold01366-snap-gene-0.29 augustus_masked-scaffold00192-abinit-gene-0.5 maker-scaffold28652-snap-gene-0.3 snap_masked-scaffold11611-abinit-gene-0.5 maker-scaffold07015-snap-gene-0.13 g4046 maker-scaffold09481-augustus-gene-0.6 g78265 g44700 augustus_masked-scaffold06110-abinit-gene-0.2 maker-scaffold00963-snap-gene-0.46 maker-scaffold31002-snap-gene-0.3 maker-scaffold06061-snap-gene-0.21 augustus_masked-scaffold04783-abinit-gene-0.0 g62314 augustus_masked-scaffold02392-abinit-gene-0.0
augustus_masked-scaffold18282-abinit-gene-0.0 g77845 maker-scaffold00364-augustus-gene-0.51 g54637 augustus_masked-scaffold05304-abinit-gene-0.5 g35905 g33951 snap_masked-scaffold03262-abinit-gene-0.10 maker-scaffold08062-augustus-gene-0.10 maker-scaffold03304-snap-gene-0.34 g69395 snap_masked-scaffold05046-abinit-gene-0.7 g13478 maker-scaffold00214-augustus-gene-1.25 g15981 g49153 maker-scaffold04183-augustus-gene-0.20 g5060 g48505 g80153 snap_masked-scaffold02982-abinit-gene-0.17 maker-scaffold00644-augustus-gene-0.49 maker-scaffold04286-augustus-gene-0.19 g60610 g1866
maker-scaffold25557-augustus-gene-0.3 g16016 augustus_masked-scaffold02785-abinit-gene-0.1 g8868 augustus_masked-scaffold14185-abinit-gene-0.0 maker-scaffold00051-augustus-gene-1.41 augustus_masked-scaffold11862-abinit-gene-0.1 g14290 maker-scaffold08943-snap-gene-0.15 g19267 g10577 g30089 augustus_masked-scaffold16071-abinit-gene-0.1 maker-scaffold02038-augustus-gene-0.22 maker-scaffold09896-snap-gene-0.12 maker-scaffold07918-snap-gene-0.10 g32825 g11585 maker-scaffold05821-augustus-gene-0.18 g14567 maker-scaffold15825-augustus-gene-0.6 g4576 snap_masked-scaffold04969-abinit-gene-0.10 g6610 g33333
g47845 g2503 augustus_masked-scaffold09838-abinit-gene-0.0 g73303 g58665 g15595 g32524 g68876 g3969 maker-scaffold18129-snap-gene-0.4 snap_masked-scaffold23433-abinit-gene-0.3 maker-scaffold04411-augustus-gene-0.15 g64407 maker-scaffold01271-augustus-gene-0.41 g39489 g4651 maker-scaffold19881-snap-gene-0.4 g42412 augustus_masked-scaffold04766-abinit-gene-0.5 g35988 augustus_masked-scaffold04856-abinit-gene-0.3 g23073 augustus_masked-scaffold08772-abinit-gene-0.1 g39942 g34543
maker-scaffold00780-snap-gene-0.47 maker-scaffold04874-augustus-gene-0.8 g2052 maker-scaffold02183-snap-gene-0.9 maker-scaffold00158-augustus-gene-0.43 augustus_masked-scaffold02910-abinit-gene-0.0 g29223 g41150 g66097 g30679 maker-scaffold03986-snap-gene-0.12 maker-scaffold02524-augustus-gene-0.17 g22870 g10200 g38757 g35102 g35028 g53736 g78753 g53703 maker-scaffold10580-snap-gene-0.12 augustus_masked-scaffold01237-abinit-gene-0.2 maker-scaffold00425-augustus-gene-0.40 g74077 g46480
maker-scaffold00626-augustus-gene-0.43 g62861 g24105 g36239 maker-scaffold01395-snap-gene-0.43 augustus_masked-scaffold00849-abinit-gene-0.9 maker-scaffold20290-snap-gene-0.4 g32665 g5359 g30513 maker-scaffold01731-augustus-gene-0.27 g67404 maker-scaffold05556-augustus-gene-0.12 g17190 maker-scaffold09967-augustus-gene-0.8 maker-scaffold00364-snap-gene-0.53 g44601 g28176 g1928 maker-scaffold01010-snap-gene-0.37 maker-scaffold00145-augustus-gene-1.19 maker-scaffold17021-snap-gene-0.7 augustus_masked-scaffold00553-abinit-gene-0.2 snap_masked-scaffold00189-abinit-gene-0.19 g54429
g34542 g45591 maker-scaffold03700-snap-gene-0.23 g34437 augustus_masked-scaffold06807-abinit-gene-0.0 snap_masked-scaffold31522-abinit-gene-0.6 augustus_masked-scaffold02314-abinit-gene-0.3 maker-scaffold11052-snap-gene-0.11 maker-scaffold09683-augustus-gene-0.18 maker-scaffold05361-augustus-gene-0.16 g24208 augustus_masked-scaffold12081-abinit-gene-0.1 g16533 maker-scaffold04772-augustus-gene-0.17 maker-scaffold00011-snap-gene-0.31 g26369 maker-scaffold04950-snap-gene-0.22 maker-scaffold04954-snap-gene-0.19 maker-scaffold07888-snap-gene-0.11 maker-scaffold01044-augustus-gene-0.23 g11568 augustus_masked-scaffold03304-abinit-gene-0.10 g17775 maker-scaffold01320-augustus-gene-0.38 augustus_masked-scaffold25183-abinit-gene-0.0
g65473 g12650 maker-scaffold00410-augustus-gene-0.50 g51908 maker-scaffold00135-augustus-gene-1.31 augustus_masked-scaffold05750-abinit-gene-0.6 g18342 g3423 g66978 maker-scaffold00019-augustus-gene-1.39 g7539 g13618 g7680 g31865 maker-scaffold08547-augustus-gene-0.10 g50863 snap_masked-scaffold10535-abinit-gene-0.9 g26137 g53908 g78840 maker-scaffold00672-augustus-gene-0.33 maker-scaffold25740-snap-gene-0.2 g14999 maker-scaffold01395-snap-gene-0.40 maker-scaffold02716-snap-gene-0.29
snap_masked-scaffold29725-abinit-gene-0.1 augustus_masked-scaffold00952-abinit-gene-0.5 maker-scaffold05018-augustus-gene-0.21 maker-scaffold02557-snap-gene-0.13 g65085 g36972 g40883 g22065 maker-scaffold22628-snap-gene-0.4 g40908 g50530 g40894 g59598 augustus_masked-scaffold05320-abinit-gene-0.2 g45310 augustus_masked-scaffold10282-abinit-gene-0.0 g56998 maker-scaffold33764-augustus-gene-0.5 maker-scaffold08389-snap-gene-0.14 maker-scaffold01653-snap-gene-0.37 maker-scaffold00462-augustus-gene-1.14 g25370 g33523 g51877 augustus_masked-scaffold01652-abinit-gene-0.2
snap_masked-scaffold00170-abinit-gene-1.10 g11562 maker-scaffold06289-augustus-gene-0.8 g57927 g35026 g22212 g33660 maker-scaffold06885-augustus-gene-0.11 maker-scaffold02205-augustus-gene-0.35 augustus_masked-scaffold03193-abinit-gene-0.3 g4594 g79844 g40178 augustus_masked-scaffold14945-abinit-gene-0.2 g49823 g872 g6528 g58174 maker-scaffold02655-snap-gene-0.28 snap_masked-scaffold01252-abinit-gene-0.14 g32831 maker-scaffold00024-snap-gene-1.56 maker-scaffold12173-augustus-gene-0.10 g79860 augustus_masked-scaffold04258-abinit-gene-0.6
maker-scaffold09862-snap-gene-0.8 g22233 g71125 g39873 maker-scaffold09031-augustus-gene-0.10 g3612 augustus_masked-scaffold02588-abinit-gene-0.3 g50149 g19668 g69348 g67727 augustus_masked-scaffold04656-abinit-gene-0.0 g70448 augustus_masked-scaffold03123-abinit-gene-0.7 g30766 g9149 maker-scaffold06472-snap-gene-0.15 maker-scaffold10980-snap-gene-0.16 augustus_masked-scaffold08173-abinit-gene-0.1 maker-scaffold11743-augustus-gene-0.10 g6144 g52967 maker-scaffold00377-augustus-gene-0.32 g49561 g8995
g65414 maker-scaffold04010-augustus-gene-0.14 augustus_masked-scaffold00265-abinit-gene-0.12 maker-scaffold01856-augustus-gene-0.26 g10377 g73707 snap_masked-scaffold00801-abinit-gene-0.35 g73540 g8890 maker-scaffold01828-augustus-gene-0.22 g23017 g25934 maker-scaffold23405-snap-gene-0.6 maker-scaffold03830-augustus-gene-0.16 g16211 g36226 maker-scaffold03454-augustus-gene-0.21 g6804 g7857 maker-scaffold00458-augustus-gene-0.36 g5196 maker-scaffold03703-snap-gene-0.20 g41040 maker-scaffold07582-augustus-gene-0.11 g47411
augustus_masked-scaffold14460-abinit-gene-0.0 augustus_masked-scaffold11573-abinit-gene-0.1 g62880 g55132 maker-scaffold04115-augustus-gene-0.26 g89 maker-scaffold02397-augustus-gene-0.26 maker-scaffold02819-augustus-gene-0.29 g51106 g27965 maker-scaffold06072-snap-gene-0.14 maker-scaffold17177-snap-gene-0.5 g31875 g60281 g8966 maker-scaffold02228-augustus-gene-0.32 g78155 maker-scaffold02140-augustus-gene-0.22 g15464 maker-scaffold04581-augustus-gene-0.9 g8544 g28826 g15283 maker-scaffold00024-augustus-gene-0.36 g39296
maker-scaffold01818-snap-gene-0.28 maker-scaffold02589-augustus-gene-0.12 g56593 maker-scaffold20750-snap-gene-0.4 g20042 maker-scaffold00745-snap-gene-0.42 maker-scaffold06017-snap-gene-0.19 g75338 augustus_masked-scaffold03766-abinit-gene-0.9 augustus_masked-scaffold00361-abinit-gene-0.4 maker-scaffold00645-augustus-gene-0.39 g64098 g36342 maker-scaffold06140-augustus-gene-0.11 g43722 g50885 g14191 g3185 g77282 maker-scaffold00724-snap-gene-0.50 maker-scaffold07251-augustus-gene-0.9 maker-scaffold01024-snap-gene-0.36 maker-scaffold00237-augustus-gene-0.28 augustus_masked-scaffold13777-abinit-gene-0.0 g10572
g73529 g45159 g17156 augustus_masked-scaffold06047-abinit-gene-0.0 g24455 snap_masked-scaffold02245-abinit-gene-0.20 snap_masked-scaffold10486-abinit-gene-0.4 g64559 snap_masked-scaffold12687-abinit-gene-0.8 g54226 g17008 g41797 g36291 maker-scaffold22524-snap-gene-0.4 g26168 g40762 g28625 maker-scaffold33639-snap-gene-0.3 g76112 snap_masked-scaffold04446-abinit-gene-0.15 g69163 g69060 g31418 maker-scaffold07219-snap-gene-0.10 maker-scaffold08299-augustus-gene-0.10
maker-scaffold03703-augustus-gene-0.18 maker-scaffold14834-augustus-gene-0.7 augustus_masked-scaffold08620-abinit-gene-0.2 g31093 g52554 augustus_masked-scaffold11352-abinit-gene-0.1 g31264 augustus_masked-scaffold06707-abinit-gene-0.1 g27638 augustus_masked-scaffold10011-abinit-gene-0.2 snap_masked-scaffold29734-abinit-gene-0.1 g45489 g40728 g65138 maker-scaffold00866-augustus-gene-0.39 g55394 g15569 g51795 g50806 g22086 g11406 maker-scaffold13733-augustus-gene-0.5 g6428 g56164 g40407
maker-scaffold05419-snap-gene-0.10 g55892 augustus_masked-scaffold06109-abinit-gene-0.1 g67587 maker-scaffold06789-snap-gene-0.16 g28729 maker-scaffold03439-augustus-gene-0.15 augustus_masked-scaffold17328-abinit-gene-0.0 g42875 maker-scaffold06562-snap-gene-0.22 maker-scaffold18208-snap-gene-0.3 maker-scaffold00972-augustus-gene-0.34 g60800 maker-scaffold01426-augustus-gene-0.28 maker-scaffold03228-snap-gene-0.26 g15832 g56271 g10088 g36933 augustus_masked-scaffold03181-abinit-gene-0.7 maker-scaffold16845-snap-gene-0.7 snap_masked-scaffold12423-abinit-gene-0.12 g9366 maker-scaffold00995-augustus-gene-0.36 g68656
maker-scaffold00988-augustus-gene-0.38 maker-scaffold01409-snap-gene-0.42 g64766 augustus_masked-scaffold02309-abinit-gene-0.12 maker-scaffold10680-snap-gene-0.8 maker-scaffold18367-augustus-gene-0.6 maker-scaffold14985-snap-gene-0.4 g35505 g79694 augustus_masked-scaffold04809-abinit-gene-0.4 g60932 augustus_masked-scaffold03704-abinit-gene-0.6 augustus_masked-scaffold27600-abinit-gene-0.1 augustus_masked-scaffold11055-abinit-gene-0.0 augustus_masked-scaffold01325-abinit-gene-0.1 augustus_masked-scaffold12367-abinit-gene-0.0 g48543 g53571 maker-scaffold16359-augustus-gene-0.7 g17119 g15973 g66000 maker-scaffold07571-snap-gene-0.11 maker-scaffold09760-augustus-gene-0.8 g24093
g68083 augustus_masked-scaffold00195-abinit-gene-1.8 g23369 maker-scaffold02616-snap-gene-0.25 g74268 g34836 g44992 g22194 maker-scaffold20979-augustus-gene-0.2 g5235 maker-scaffold00487-snap-gene-1.10 g19117 snap_masked-scaffold01377-abinit-gene-0.21 g39851 maker-scaffold00045-snap-gene-1.67 maker-scaffold20109-snap-gene-0.8 g62386 snap_masked-scaffold22822-abinit-gene-0.2 g42938 g68225 augustus_masked-scaffold04440-abinit-gene-0.3 maker-scaffold19476-augustus-gene-0.5 g11603 augustus_masked-scaffold08655-abinit-gene-0.1 maker-scaffold15633-snap-gene-0.3
maker-scaffold00927-augustus-gene-0.49 maker-scaffold16931-augustus-gene-0.3 g48309 g13701 augustus_masked-scaffold18224-abinit-gene-0.1 g48861 maker-scaffold01280-snap-gene-0.30 augustus_masked-scaffold06745-abinit-gene-0.3 g9556 maker-scaffold30255-snap-gene-0.6 g41793 augustus_masked-scaffold03425-abinit-gene-0.4 g14521 g36399 g2861 g53777 g10009 g24023 g31038 g75497 g30371 augustus_masked-scaffold07965-abinit-gene-0.1 maker-scaffold18791-snap-gene-0.2 g22965 augustus_masked-scaffold03750-abinit-gene-0.6
maker-scaffold00265-snap-gene-0.31 g60209 g20310 maker-scaffold02332-snap-gene-0.37 augustus_masked-scaffold18504-abinit-gene-0.0 snap_masked-scaffold05555-abinit-gene-0.8 maker-scaffold03666-snap-gene-0.17 maker-scaffold08386-augustus-gene-0.7 maker-scaffold02874-snap-gene-0.14 g49223 maker-scaffold00011-augustus-gene-2.40 g49022 g4512 maker-scaffold02767-augustus-gene-0.24 augustus_masked-scaffold00838-abinit-gene-0.12 g680 maker-scaffold21271-snap-gene-0.6 augustus_masked-scaffold08359-abinit-gene-0.1 augustus_masked-scaffold19095-abinit-gene-0.2 g34985 augustus_masked-scaffold00018-abinit-gene-1.16 g71765 g55938 g40542 g8948
maker-scaffold22198-snap-gene-0.3 g65489 maker-scaffold04702-snap-gene-0.13 g46580 maker-scaffold11605-snap-gene-0.13 g77877 g38346 g57558 snap_masked-scaffold02395-abinit-gene-0.32 g30752 g2783 g13619 g16253 g39301 maker-scaffold00215-augustus-gene-1.19 g23805 augustus_masked-scaffold01096-abinit-gene-0.12 maker-scaffold11070-snap-gene-0.9 g30634 snap_masked-scaffold32146-abinit-gene-0.3 g4040 augustus_masked-scaffold00861-abinit-gene-0.10 g80190 g51973 g704
g17316 g9051 g50051 maker-scaffold00222-snap-gene-0.58 maker-scaffold00022-augustus-gene-1.37 g29283 g75142 g11927 augustus_masked-scaffold02715-abinit-gene-0.3 augustus_masked-scaffold01881-abinit-gene-0.0 augustus_masked-scaffold00098-abinit-gene-0.10 augustus_masked-scaffold02783-abinit-gene-0.1 maker-scaffold15613-snap-gene-0.6 g33510 maker-scaffold04679-augustus-gene-0.18 g7420 augustus_masked-scaffold04317-abinit-gene-0.1 g36572 maker-scaffold01802-snap-gene-0.32 g6482 g22451 augustus_masked-scaffold35627-abinit-gene-0.1 maker-scaffold00125-snap-gene-1.31 maker-scaffold02753-augustus-gene-0.25 maker-scaffold00640-augustus-gene-0.48
g61169 g12388 maker-scaffold15085-augustus-gene-0.3 g27981 g38236 g59504 g80293 augustus_masked-scaffold02171-abinit-gene-0.4 g54794 augustus_masked-scaffold06655-abinit-gene-0.0 maker-scaffold05264-snap-gene-0.17 g38315 g43038 maker-scaffold34895-augustus-gene-0.2 g7698 g29385 g44639 augustus_masked-scaffold03385-abinit-gene-0.1 g52758 maker-scaffold02382-augustus-gene-0.24 g53431 g36944 maker-scaffold04333-augustus-gene-0.12 augustus_masked-scaffold09819-abinit-gene-0.4 maker-scaffold03847-snap-gene-0.24
g32714 maker-scaffold00352-augustus-gene-0.35 g43553 g12838 g43947 g26177 maker-scaffold01497-augustus-gene-0.33 maker-scaffold00323-snap-gene-0.52 augustus_masked-scaffold00210-abinit-gene-1.4 g14355 g29579 g18892 maker-scaffold00234-augustus-gene-0.29 maker-scaffold00021-snap-gene-0.54 snap_masked-scaffold02567-abinit-gene-0.20 maker-scaffold06505-snap-gene-0.3 maker-scaffold01231-snap-gene-0.23 g20480 augustus_masked-scaffold00908-abinit-gene-0.1 g38568 maker-scaffold01578-snap-gene-0.27 maker-scaffold10556-snap-gene-0.5 maker-scaffold32146-augustus-gene-0.8 g6717 g13089
g56418 augustus_masked-scaffold22862-abinit-gene-0.0 augustus_masked-scaffold02716-abinit-gene-0.4 maker-scaffold04950-augustus-gene-0.17 g52356 snap_masked-scaffold04907-abinit-gene-0.8 g20557 g74179 g66040 snap_masked-scaffold00136-abinit-gene-1.25 maker-scaffold01647-snap-gene-0.21 g61860 maker-scaffold00751-snap-gene-0.40 g56206 maker-scaffold01881-augustus-gene-0.28 snap_masked-scaffold02296-abinit-gene-0.13 g7109 g63286 maker-scaffold01469-augustus-gene-0.27 augustus_masked-scaffold23956-abinit-gene-0.0 snap_masked-scaffold01964-abinit-gene-0.16 augustus_masked-scaffold03315-abinit-gene-0.1 maker-scaffold05517-snap-gene-0.18 maker-scaffold01378-snap-gene-0.28 g50773
snap_masked-scaffold08000-abinit-gene-0.8 g10375 g61653 g44722 g45637 g36755 augustus_masked-scaffold01024-abinit-gene-0.10 augustus_masked-scaffold03480-abinit-gene-0.1 augustus_masked-scaffold06032-abinit-gene-0.0 g32268 g30955 g59821 g77156 g3489 g50620 g27181 g57884 g79373 g17086 g31672 augustus_masked-scaffold02334-abinit-gene-0.6 augustus_masked-scaffold18534-abinit-gene-0.0 maker-scaffold21950-snap-gene-0.5 maker-scaffold03183-snap-gene-0.24 g32586
g64816 maker-scaffold23042-snap-gene-0.3 g16912 maker-scaffold01377-augustus-gene-0.31 g5928 g14329 g15708 maker-scaffold23546-snap-gene-0.4 g76 augustus_masked-scaffold19268-abinit-gene-0.1 snap_masked-scaffold07556-abinit-gene-0.1 g22322 g73196 augustus_masked-scaffold03664-abinit-gene-0.1 maker-scaffold10062-snap-gene-0.11 g8797 g29179 snap_masked-scaffold08530-abinit-gene-0.5 g42146 g69404 augustus_masked-scaffold00381-abinit-gene-0.2 snap_masked-scaffold04212-abinit-gene-0.17 maker-scaffold00588-snap-gene-0.51 augustus_masked-scaffold05823-abinit-gene-0.0 snap_masked-scaffold00133-abinit-gene-0.18
g4486 maker-scaffold04348-snap-gene-0.24 maker-scaffold06048-snap-gene-0.8 g75226 g60692 snap_masked-scaffold03450-abinit-gene-0.17 g46972 maker-scaffold00107-augustus-gene-0.53 augustus_masked-scaffold04937-abinit-gene-0.1 augustus_masked-scaffold00363-abinit-gene-0.3 maker-scaffold03624-augustus-gene-0.17 g61130 maker-scaffold04098-augustus-gene-0.14 g7602 g4174 g49348 g45119 g44352 maker-scaffold02554-snap-gene-0.30 maker-scaffold03326-augustus-gene-0.28 maker-scaffold05862-augustus-gene-0.9 maker-scaffold39364-snap-gene-0.3 g43766 g67888 augustus_masked-scaffold12953-abinit-gene-0.0
g71503 g23943 augustus_masked-scaffold03115-abinit-gene-0.4 augustus_masked-scaffold01446-abinit-gene-0.3 maker-scaffold12551-snap-gene-0.6 g13767 g63439 g8338 g4588 g58318 snap_masked-scaffold38868-abinit-gene-0.2 g63022 g19841 g32851 g14432 g56728 maker-scaffold01198-augustus-gene-0.28 maker-scaffold12659-augustus-gene-0.9 g8341 g12165 g54945 g8384 g16154 augustus_masked-scaffold05894-abinit-gene-0.0 augustus_masked-scaffold02573-abinit-gene-0.8
g55094 g79077 maker-scaffold15364-snap-gene-0.4 snap_masked-scaffold22934-abinit-gene-0.2 augustus_masked-scaffold04091-abinit-gene-0.1 augustus_masked-scaffold02481-abinit-gene-0.6 augustus_masked-scaffold00956-abinit-gene-0.9 augustus_masked-scaffold01349-abinit-gene-0.6 g36857 snap_masked-scaffold16595-abinit-gene-0.3 g7887 g13013 augustus_masked-scaffold02094-abinit-gene-0.7 augustus_masked-scaffold06963-abinit-gene-0.1 g30909 maker-scaffold04189-snap-gene-0.19 augustus_masked-scaffold01268-abinit-gene-0.6 augustus_masked-scaffold39289-abinit-gene-0.2 snap_masked-scaffold08045-abinit-gene-0.6 g46105 g76040 augustus_masked-scaffold18697-abinit-gene-0.1 g67820 augustus_masked-scaffold15438-abinit-gene-0.0 snap_masked-scaffold01686-abinit-gene-0.17
